DNA replication - Campylobacter vicugnae
KEGG pathway camz03030
Organism: Campylobacter vicugnae (Prokaryotes > Bacteria > Campylobacterota > Campylobacter)
Genes are placed on KEGG's reference pathway by orthology. The organism may not use every step.
Class: Genetic Information Processing > Replication and repair

[Genes]
- dnaQ (CVIC12175_0848): DNA polymerase III, epsilon subunit [K02342; EC 2.7.7.7]
- dnaE (CVIC12175_0240): DNA polymerase III, alpha subunit [K02337; EC 2.7.7.7]
- dnaX (CVIC12175_0279): DNA polymerase III, gamma and tau subunits [K02343; EC 2.7.7.7]
- holB (CVIC12175_0867): DNA polymerase III, delta prime subunit [K02341; EC 2.7.7.7]
- holA (CVIC12175_0708): DNA polymerase III, delta subunit [K02340; EC 2.7.7.7]
- dnaN (CVIC12175_0002): DNA polymerase III, beta subunit [K02338; EC 2.7.7.7]
- dnaB (CVIC12175_0967): replicative DNA helicase [K02314; EC 5.6.2.3]
- dnaG (CVIC12175_0120): DNA primase [K02316; EC 2.7.7.101]
- ssb (CVIC12175_0706): single-stranded DNA binding protein [K03111]
- CVIC12175_1490: single-stranded DNA-binding protein [K03111]
- CVIC12175_a0019: single-stranded DNA-binding protein [K03111]
- rnhA (CVIC12175_0118): ribonuclease HI [K03469; EC 3.1.26.4]
- rnhB (CVIC12175_0008): ribonuclease HII [K03470; EC 3.1.26.4]
- ligA (CVIC12175_0865): DNA ligase, NAD-dependent [K01972; EC 6.5.1.2]
